Organism: Medicago truncatula. Proteins placed by automatic annotation (unreviewed entries).

Member: glutamate synthase (NADH) (EC 1.4.1.14). Genes: MTR_1g027020 (A0A072VE66)
  2 L-glutamate + NAD(+) = L-glutamine + 2-oxoglutarate + NADH + H(+) [RHEA:13753]
Other members. Genes: MTR_7g089970 (Q2HW53)

Pathway: nitrogen metabolism (energy metabolism) in Medicago truncatula.
